IMP biosynthesis via de novo pathway in Anas zonorhyncha

Class: Purine metabolism. Proteins placed by automatic annotation (unreviewed entries).

Sub-pathway: 5-amino-1-(5-phospho-D-ribosyl)imidazole from N(2)-formyl-N(1)-(5-phospho-D-ribosyl)glycinamide
Step 2 of 2: phosphoribosylformylglycinamidine cyclo-ligase (EC 6.3.3.1); phosphoribosylamine--glycine ligase (EC 6.3.4.13); phosphoribosylglycinamide formyltransferase 1 (EC 2.1.2.2). Genes: ENSAZOG00000001668.1 (A0A8B9U1U0), ENSAZOG00000001742.1 (A0A8B9U443)
  2-formamido-N(1)-(5-O-phospho-beta-D-ribosyl)acetamidine + ATP = 5-amino-1-(5-phospho-beta-D-ribosyl)imidazole + ADP + phosphate + H(+) [RHEA:23032]
  5-phospho-beta-D-ribosylamine + glycine + ATP = N(1)-(5-phospho-beta-D-ribosyl)glycinamide + ADP + phosphate + H(+) [RHEA:17453]
  N(1)-(5-phospho-beta-D-ribosyl)glycinamide + (6R)-10-formyltetrahydrofolate = N(2)-formyl-N(1)-(5-phospho-beta-D-ribosyl)glycinamide + (6S)-5,6,7,8-tetrahydrofolate + H(+) [RHEA:15053]

Sub-pathway: 5-amino-1-(5-phospho-D-ribosyl)imidazole-4-carboxamide from 5-amino-1-(5-phospho-D-ribosyl)imidazole-4-carboxylate
Step 2 of 2: adenylosuccinate lyase (EC 4.3.2.2). Genes: ENSAZOG00000004987.1 (A0A8B9ZQ59)
  N(6)-(1,2-dicarboxyethyl)-AMP = fumarate + AMP [RHEA:16853]
  (2S)-2-[5-amino-1-(5-phospho-beta-D-ribosyl)imidazole-4-carboxamido]succinate = 5-amino-1-(5-phospho-beta-D-ribosyl)imidazole-4-carboxamide + fumarate [RHEA:23920]

Sub-pathway: IMP from 5-formamido-1-(5-phospho-D-ribosyl)imidazole-4-carboxamide
Step 1 of 1: IMP cyclohydrolase (EC 3.5.4.10); phosphoribosylaminoimidazolecarboxamide formyltransferase (EC 2.1.2.3). Genes: ENSAZOG00000018718.1 (A0A8B9W333)
  IMP + H2O = 5-formamido-1-(5-phospho-D-ribosyl)imidazole-4-carboxamide [RHEA:18445]
  (6R)-10-formyltetrahydrofolate + 5-amino-1-(5-phospho-beta-D-ribosyl)imidazole-4-carboxamide = 5-formamido-1-(5-phospho-D-ribosyl)imidazole-4-carboxamide + (6S)-5,6,7,8-tetrahydrofolate [RHEA:22192]
  10-formyldihydrofolate + 5-amino-1-(5-phospho-beta-D-ribosyl)imidazole-4-carboxamide = 5-formamido-1-(5-phospho-D-ribosyl)imidazole-4-carboxamide + 7,8-dihydrofolate [RHEA:59144]

Sub-pathway: N(1)-(5-phospho-D-ribosyl)glycinamide from 5-phospho-alpha-D-ribose 1-diphosphate
Step 1 of 2: amidophosphoribosyltransferase (EC 2.4.2.14). Genes: ENSAZOG00000017341.1 (A0A8B9VPE6)
  5-phospho-beta-D-ribosylamine + L-glutamate + diphosphate = 5-phospho-alpha-D-ribose 1-diphosphate + L-glutamine + H2O [RHEA:14905]

Not placed at a step:
Other members. Genes: ENSAZOG00000000336.1 (A0A8B9TZF7)
